Fatty acids biosynthesis in Methylophaga nitratireducenticrescens JAM1

Genome GCF_000260985.4 (Gammaproteobacteria); 12 of 15 orthologous groups present.

- AccA, Acetyl-CoA carboxylase alpha subunit (COG0825; EC 6.4.1.2): Q7A_RS07400 (WP_014706717.1, 318 aa)
- AccB, Biotin carboxyl carrier protein (COG0511): Q7A_RS00585 (WP_014705362.1, 155 aa), Q7A_RS07045 (WP_014706650.1, 596 aa), Q7A_RS10390 (WP_014707313.1, 594 aa)
- AccC, Biotin carboxylase (COG0439; EC 6.3.4.14): Q7A_RS00590 (WP_014705363.1, 446 aa), Q7A_RS07910 (WP_014706821.1, 413 aa)
- AccD, Acetyl-CoA carboxylase beta subunit (COG0777; EC 6.4.1.2): Q7A_RS10695 (WP_014707374.1, 285 aa)
- FabD, Malonyl CoA-acyl carrier protein transacylase (COG0331; EC 2.3.1.39): Q7A_RS09820 (WP_014707200.1, 313 aa)
- FabH, 3-oxoacyl-[acyl-carrier-protein] synthase III (COG0332; EC 2.3.1.41;EC 2.3.1.180): Q7A_RS09825 (WP_014707201.1, 319 aa)
- FabG, 3-oxoacyl-[acyl-carrier-protein] reductase (COG1028; EC 1.1.1.100): Q7A_RS01565 (WP_014705568.1, 239 aa), Q7A_RS02695 (WP_014705795.1, 253 aa), Q7A_RS09815 (WP_014707199.1, 247 aa), Q7A_RS13320 (WP_014708137.1, 298 aa), Q7A_RS13635 (WP_014708205.1, 263 aa)
- FabA, 3-hydroxymyristoyl/3-hydroxydecanoyl-[acyl carrier protein] dehydratase (COG0764; EC 4.2.1.59): Q7A_RS05555 (WP_014706351.1, 149 aa), Q7A_RS05610 (WP_041354415.1, 171 aa)
- FabI, Enoyl-[acyl-carrier-protein] reductase (COG0623; EC 1.3.1.9): Q7A_RS10755 (WP_014707387.1, 262 aa)
- FabB, 3-oxoacyl-[acyl-carrier-protein] synthase (COG0304; EC 2.3.1.41): Q7A_RS05615 (WP_014706363.1, 405 aa), Q7A_RS09805 (WP_014707197.1, 413 aa)
- CaiD, Enoyl-CoA hydratase/carnithine racemase (COG1024; EC 4.2.1.17;EC 4.2.1.149): Q7A_RS03975 (WP_238595948.1, 296 aa)
- AcpP, Acyl carrier protein (COG0236): Q7A_RS09810 (WP_014707198.1, 78 aa)
Not found in this genome: PaaJ (COG0183), FadB (COG1250), CaiA (COG1960)
